Organism: Parasedimentitalea huanghaiensis. Proteins placed by automatic annotation (unreviewed entries).

Member: glycerol-3-phosphate dehydrogenase [NAD(P)(+)] (EC 1.1.1.94); glycerol-3-phosphate dehydrogenase (NAD(+)) (EC 1.1.1.8). Genes: gpsA (GO984_18725, A0A6L6WPE0)
  sn-glycerol 3-phosphate + NAD(+) = dihydroxyacetone phosphate + NADH + H(+) [RHEA:11092]
  sn-glycerol 3-phosphate + NADP(+) = dihydroxyacetone phosphate + NADPH + H(+) [RHEA:11096]

Pathway: glycerophospholipid metabolism (membrane lipid metabolism) in Parasedimentitalea huanghaiensis.
